D-serine metabolism

Organism: Beta vulgaris subsp. vulgaris
Source: SugarbeetCyc enzyme list, placed on PMN pathways by enzyme name (computationally predicted pathway/genome database)

Identifier: PWY-6196
Synonyms: serine racemization; D serine biosynthesis
Pathway class: D-Amino Acid Degradation; Other Amino Acid Biosynthesis
Sub-pathways: D-serine degradation
Linked pathways: L-serine -> L-serine biosynthesis I
Evidence in the reference record: experimental
References: PMID 19249065

Summary (from the reference record of this pathway):
D-Amino acids are synthesized by amino acid racemases that catalyze the racemization of L- and D-amino acids, and a number of the enzymes such as alanine, aspartate, glutamate, serine, and phenylalanine racemase have been isolated and their genes cloned from microorganisms. Serine racemase is a unique enzyme discovered in eukaryotes, which requires pyridoxal 5-phosphate (PLP) as a coenzyme [PMID 19249065]. In plants, a number of D-amino acids such as D-alanine, D-aspartate, and D-glutamate were detected in pea seedlings barley grain, blossoms of hops and tobacco leaves.

Reactions in order:
1. L-serine <=> D-serine (EC 5.1.1.10, 5.1.1.18; 5.1.1.18-RXN)
   enzyme: serine racemase, encoded by BV5_100500_XTGF
[D-serine degradation]
2. D-serine => 2-aminoprop-2-enoate + H2O (RXN-15581)
   enzyme: D-serine ammonia-lyase (pyruvate-forming), encoded by BV5_100500_XTGF
3. 2-aminoprop-2-enoate => 2-iminopropanoate (RXN-15124; spontaneous)
4. 2-iminopropanoate + H2O => pyruvate + ammonium (EC 3.5.99.10; RXN-15127; spontaneous)
   enzyme: 2-iminopropanoate deaminase, encoded by BV4_088360_NRSS

Genes (2): BV5_100500_XTGF, BV4_088360_NRSS
